Pathway: Styrene degradation - Vibrio natriegens
KEGG pathway vna00643
Organism: Vibrio natriegens (Prokaryotes > Bacteria > other Gammaproteobacteria > Vibrio)
Derived from the reference map by orthology, which does not show that the pathway is active here.
Only part of this genome's gene assignments is listed here.
Class: Metabolism > Xenobiotics biodegradation and metabolism

Reactions
  Homogentisate => 4-Maleylacetoacetate. Homogentisate + Oxygen <=> 4-Maleylacetoacetate (R02519, EC 1.13.11.5). Catalysed by homogentisate 1,2-dioxygenase: PN96_06675.
  4-Maleylacetoacetate <=> 4-Fumarylacetoacetate (R03181, EC 5.2.1.2). Catalysed by maleylacetoacetate isomerase: PN96_06665.
  4-Fumarylacetoacetate => Fumarate + Acetoacetate. Acetoacetate + Fumarate <=> 4-Fumarylacetoacetate + H2O (R01364, EC 3.7.1.2). Catalysed by fumarylacetoacetate (FAA) hydrolase: PN96_06670.
  Acrylic acid => Propenoyl-CoA. Acetyl-CoA + Acrylic acid <=> Acetate + Propenoyl-CoA (R05509, EC 2.8.3.12). Catalysed by glutaconate CoA-transferase, subunit A: PN96_18325; glutaconate CoA-transferase, subunit B: PN96_18320.
  Lactoyl-CoA => (S)-Lactate. Lactoyl-CoA + Acetate <=> (S)-Lactate + Acetyl-CoA (R05508, EC 2.8.3.1). Catalysed by propionate CoA-transferase: PN96_20020.
  Acrylamide => Acrylic acid. Acrylic acid + Ammonia <=> Acrylamide + H2O (R05551, EC 3.5.1.4). Catalysed by amidase: PN96_06310.
  2-Phenylacetamide => Phenylacetic acid. 2-Phenylacetamide + H2O <=> Phenylacetic acid + Ammonia (R02540, EC 3.5.1.4). Catalysed by amidase: PN96_06310.
  Phenylacetonitrile => Phenylacetic acid. Phenylacetonitrile + 2 H2O <=> Phenylacetic acid + Ammonia (R07855, EC 3.5.5.1). Catalysed by nitrilase: PN96_18770.
